Carbohydrate-active enzymes of one genome, by CAZy family (locus or protein name [GenBank protein]).
Glycoside Hydrolases (GH) in 27 proteins; GlycosylTransferases (GT) in 33 proteins; Polysaccharide Lyases (PL) in 2 proteins; Carbohydrate Esterases (CE) in 3 proteins; Carbohydrate-Binding Modules (CBM) in 8 proteins

GH1 (4): J5M87_07015 [QTH47306.1]; J5M87_04655 (LacG) [QTH48615.1]; J5M87_04970 [QTH48676.1]; J5M87_03285 [QTH48360.1]
GH2 (1): J5M87_06875 (UidA) [QTH47279.1]
GH3 (4): J5M87_06835 [QTH47271.1]; J5M87_09570 [QTH47764.1]; J5M87_06830 [QTH47270.1]; J5M87_09580 [QTH47766.1]
GH13 (1): J5M87_08950 (TreC) [QTH47650.1]
GH23 (1): J5M87_04775 [QTH48638.1]
GH25 (2): J5M87_06545 [QTH47214.1]; J5M87_06440 [QTH47197.1]
GH32 (3): J5M87_05590 [QTH47041.1]; J5M87_01490 [QTH48038.1]; J5M87_01415 [QTH48023.1]
GH35 (1): J5M87_01990 [QTH48120.1]
GH36 (1): J5M87_05600 [QTH47043.1]
GH38 (1): J5M87_03905 (MngB) [QTH48477.1]
GH77 (2): J5M87_08005 (MalQ) [QTH47488.1]; J5M87_09510 (MalQ) [QTH47752.1]
GH79 (1): J5M87_06845 [QTH47273.1]
GH88 (1): J5M87_09125 [QTH47681.1]
GH170 (1): J5M87_03290 [QTH48361.1]
GT2 (9): J5M87_04250 [QTH48540.1]; J5M87_03440 [QTH48389.1]; J5M87_09565 [QTH47763.1]; J5M87_06570 [QTH47219.1]; J5M87_04090 [QTH48512.1]; J5M87_06090 [QTH47134.1]; J5M87_04180 [QTH48529.1]; J5M87_03455 [QTH48392.1]; J5M87_04075 [QTH48724.1]
GT4 (7): J5M87_02530 [QTH48226.1]; J5M87_06115 (TagD) [QTH47139.1]; J5M87_03150 (GtfA) [QTH48337.1]; J5M87_04080 [QTH48510.1]; J5M87_07615 [QTH47415.1]; J5M87_02535 [QTH48227.1]; J5M87_03435 [QTH48388.1]
GT5 (1): J5M87_04205 (GlgA) [QTH48532.1]
GT8 (4): J5M87_06085 [QTH47133.1]; J5M87_03110 [QTH48330.1]; J5M87_06080 [QTH47132.1]; J5M87_03155 (GtfB) [QTH48338.1]
GT28 (1): J5M87_07940 [QTH47476.1]
GT35 (2): J5M87_08000 (GlgP) [QTH47487.1]; J5M87_05885 (GlgP) [QTH47096.1]
GT51 (3): J5M87_08320 (Pbp1A) [QTH47532.1]; J5M87_08800 (Pbp2A) [QTH47623.1]; J5M87_00590 (Pbp1B) [QTH47874.1]
GT113 (1): J5M87_03120 [QTH48713.1]
GT119 (2): J5M87_06530 [QTH47212.1]; J5M87_06185 [QTH48749.1]
GT121 (1): J5M87_04085 [QTH48511.1]
GT128 (1): J5M87_06095 [QTH47135.1]
GTnc (1): J5M87_06105 [QTH47137.1]
PL12 (1): J5M87_09150 [QTH47686.1]
CE4 (1): J5M87_02390 [QTH48199.1]
CE7 (1): J5M87_01145 [QTH47973.1]
CE9 (1): J5M87_01525 (NagA) [QTH48045.1]
CBM41+CBM41+CBM48+GH13 (1): J5M87_05775 [QTH47077.1]
CBM48+GH13 (1): J5M87_04200 (GlgB) [QTH48531.1]
CBM50 (2): J5M87_03180 [QTH48342.1]; J5M87_09655 [QTH47779.1]
CBM68+CBM48+GH13 (1): J5M87_09540 (PulA) [QTH47758.1]
CBM70+PL8 (1): J5M87_09090 [QTH47675.1]

This is Streptococcus zhangguiae zg-86.